DTDP-L-rhamnose biosynthesis in Microbacterium hominis

Class: Carbohydrate biosynthesis. Proteins placed by automatic annotation (unreviewed entries).

Other members. Genes: HQM25_13385 (A0A7D4Q2D1)
